Organism: Brassica napus

Inferred computationally, by protein orthology, from the curated rice pathway; names of forms and residue numbers follow that pathway's proteins.

Steps in order:

1. GA14+O2+alpha-ketoglutarate->GA37+CO2+succinate
Reaction: GA14 + O2 + 2OG -> GA37 + CO2 + SUCCA
Compartment: cytosol
Where:
  GA14 = gibberellin A14
  2OG = 2-oxoglutarate(2-)
  GA37 = gibberellin A37
  SUCCA = succinate(2-)
Leads to: step 2

2. GA37+alpha-ketoglutarate+O2->GA36+succinate+CO2+H2O
Reaction: GA37 + 2OG + O2 -> GA36 + SUCCA + CO2 + H2O
Compartment: cytosol
Where:
  GA36 = gibberellin A36
Leads to: step 3

3. GA36+O2+alpha-ketoglutarate->GA4+succinate+CO2
Reaction: GA36 + O2 + 2OG -> GA4 + SUCCA + CO2
Compartment: cytosol
Where:
  GA4 = gibberellin A4

These steps make up the pathway: Gibberellin biosynthesis II (early C-3 hydroxylation)
Plant Reactome R-BNA-1119377; GO: gibberellin biosynthetic process (GO:0009686)

Part of: Hormone signaling, transport, and metabolism